Organism: Aliiglaciecola lipolytica E3. Proteins placed by automatic annotation (unreviewed entries).

Sub-pathway: D-ribose 5-phosphate from beta-D-ribopyranose
Step 2 of 2: ribokinase (EC 2.7.1.15). Genes: rbsK (GLIP_0549, K6YPC7)
  D-ribose + ATP = D-ribose 5-phosphate + ADP + H(+) [RHEA:13697]

Pathway: D-ribose degradation (carbohydrate metabolism) in Aliiglaciecola lipolytica E3.
